Organism: Parashewanella curva. Proteins placed by automatic annotation (unreviewed entries).

Sub-pathway: protoheme from protoporphyrin-IX
Step 1 of 1: protoporphyrin ferrochelatase (EC 4.98.1.1); coproporphyrin ferrochelatase (EC 4.99.1.9). Genes: hemH (D5018_02015, A0A3L8Q310)
  heme b + 2 H(+) = protoporphyrin IX + Fe(2+) [RHEA:22584]
  Fe-coproporphyrin III + 2 H(+) = coproporphyrin III + Fe(2+) [RHEA:49572]

Not placed at a step:
Other members. Genes: D5018_07805 (A0A3L8PYB3)

Pathway: protoheme biosynthesis (porphyrin-containing compound metabolism) in Parashewanella curva.
